# Protein modification > phosphorylation > CMGC protein kinase superfamily > CDK protein kinase families > protein kinase (CDK9)

Organism: Avicennia marina
Source: MapMan bin assignment (PLAZA 5.0)

Genes assigned to this bin (16):
MSTRG.3952 MSTRG.3953 MSTRG.22994 MSTRG.21814 MSTRG.9344 MSTRG.6797 MSTRG.11364 MSTRG.24777 MSTRG.15233 MSTRG.10055 MSTRG.22886 MSTRG.1585 MSTRG.27873 MSTRG.3027 MSTRG.15464 MSTRG.12908

Identifier: 18.4.3.1.8
Parent bin: Protein modification > phosphorylation > CMGC protein kinase superfamily > CDK protein kinase families
